(R)-mevalonate biosynthesis in Xiphorhynchus elegans

Class: Metabolic intermediate biosynthesis. Proteins placed by automatic annotation (unreviewed entries).

Sub-pathway: (R)-mevalonate from acetyl-CoA
Step 2 of 3: hydroxymethylglutaryl-CoA synthase (EC 2.3.3.10). Genes: Hmgcs1 (XIPELE_R04795, A0A7L3P9E3), Hmgcs2 (XIPELE_R11390, A0A7L3PJ06)
  acetoacetyl-CoA + acetyl-CoA + H2O = (3S)-3-hydroxy-3-methylglutaryl-CoA + CoA + H(+) [RHEA:10188]
Step 3 of 3: hydroxymethylglutaryl-CoA reductase (NADPH) (EC 1.1.1.34). Genes: Hmgcr (XIPELE_R04646, A0A7L3Q2L1)
  (R)-mevalonate + 2 NADP(+) + CoA = (3S)-3-hydroxy-3-methylglutaryl-CoA + 2 NADPH + 2 H(+) [RHEA:15989]
